106648.100 (emmamglass/ProbioticsAndWomensHealth): Glucosinolate biosynthesis
Organism: Acinetobacter bereziniae
7 reactions and 3 genes.
The model file names no subsystems; reactions are grouped by the subsystem or pathway that their identifiers have in BiGG, VMH, KEGG or MetaCyc, so a group may be only a fragment of its pathway.
Identifiers like awu:BEN71_01175 are KEGG genes, often of other species, which seem to stand in for this genome's matching genes.

reaction | equation | compartment | EC | gene rule | PMID
rxn14382_c: L-methionine:2-oxo-acid aminotransferase | 2-Oxo acid + L-Methionine <=> L-Amino acid + 4-methylthio 2-oxobutyrate | cytosol | 2.6.1.-, 2.6.1.88 | awu:BEN71_01175 or aber:BSR55_20635 | -
rxn13975_c: 2-(2'-methylthio)ethylmalate hydroxymutase | 2-(2'-Methylthio)ethylmalate <=> 3-(2'-Methylthio)ethylmalate | cytosol | 5.4.4.- | aber:BSR55_18855 | -
rxn14156_c: 2-(3'-methylthio)heptylmalate hydroxymutase | 2-(7'-Methylthio)heptylmalate <=> 3-(7'-Methylthio)heptylmalate | cytosol | 5.4.4.- | aber:BSR55_18855 | -
rxn14059_c: 2-(3'-methylthio)butylmalate hydroxymutase | 2-(4'-Methylthio)butylmalate <=> 3-(4'-Methylthio)butylmalate | cytosol | 5.4.4.- | aber:BSR55_18855 | -
rxn14278_c: 2-(3'-methylthio)pentylmalate hydroxymutase | 2-(5'-Methylthio)pentylmalate <=> 3-(5'-Methylthio)pentylmalate | cytosol | 5.4.4.- | aber:BSR55_18855 | -
rxn13995_c: 2-(3'-methylthio)hexylmalate hydroxymutase | 2-(6'-Methylthio)hexylmalate <=> 3-(6'-Methylthio)hexylmalate | cytosol | 5.4.4.- | aber:BSR55_18855 | -
rxn14248_c: 2-(3'-methylthio)propylmalate hydroxymutase | 2-(3'-Methylthio)propylmalate <=> 3-(3'-Methylthio)propylmalate | cytosol | 5.4.4.- | aber:BSR55_18855 | -

Genes: awu:BEN71_01175, aber:BSR55_20635, aber:BSR55_18855